MapMan bin: Phytohormone action > auxin > transport
Species: Oryza sativa Kitaake
Database: MapMan bin assignment (PLAZA 5.0)
Identifier: 11.2.4
Parent bin: Phytohormone action > auxin
Child terms with annotated genes: Phytohormone action > auxin > transport > polar auxin transport (19); Phytohormone action > auxin > transport > auxin efflux transporter (PILS) (8); Phytohormone action > auxin > transport > auxin efflux transporter (ABCB19) (2)

Phytohormone action > auxin > transport > polar auxin transport (19):
- OsKitaake01g052900
- OsKitaake01g258400
- OsKitaake01g302700
- OsKitaake01g367400
- OsKitaake01g449600
- OsKitaake02g330200
- OsKitaake03g268400
- OsKitaake03g285933
- OsKitaake05g274300
- OsKitaake06g090600
- OsKitaake06g240300
- OsKitaake08g223400
- OsKitaake09g018000
- OsKitaake09g156500
- OsKitaake11g012100
- OsKitaake11g012150
- OsKitaake11g021900
- OsKitaake12g026000
- OsKitaake12g211200

Phytohormone action > auxin > transport > auxin efflux transporter (PILS) (8):
OsKitaake09g148300 OsKitaake05g209200 OsKitaake08g058500 OsKitaake09g192900 OsKitaake01g377900 OsKitaake09g192700 OsKitaake09g192832 OsKitaake07g108733

Phytohormone action > auxin > transport > auxin efflux transporter (ABCB19) (2):
OsKitaake04g154500, OsKitaake04g281900
